MapMan bin: Phytohormone action > jasmonic acid > biosynthesis > acyl-CoA thioesterase (ACH)
Species: Petunia axillaris
Database: MapMan bin assignment (PLAZA 5.0)
Identifier: 11.7.1.9
Parent bin: Phytohormone action > jasmonic acid > biosynthesis

Genes assigned to this bin (1):
- Peaxi162Scf00020g00237
